Organism: Rubripirellula lacrimiformis. Proteins placed by automatic annotation (unreviewed entries).

Sub-pathway: D-glyceraldehyde 3-phosphate and beta-D-fructose 6-phosphate from D-ribose 5-phosphate and D-xylulose 5-phosphate (non-oxidative stage)
Step 2 of 3: transaldolase (EC 2.2.1.2). Genes: tal (K227x_50790, A0A517NHY1)
  D-sedoheptulose 7-phosphate + D-glyceraldehyde 3-phosphate = D-erythrose 4-phosphate + beta-D-fructose 6-phosphate [RHEA:17053]

Sub-pathway: D-ribulose 5-phosphate from D-glucose 6-phosphate (oxidative stage)
Step 1 of 3: glucose-6-phosphate dehydrogenase (NADP(+)) (EC 1.1.1.49); glucose-6-phosphate dehydrogenase [NAD(P)(+)] (EC 1.1.1.363). Genes: zwf (K227x_47650, A0A517NGU4)
  D-glucose 6-phosphate + NADP(+) = 6-phospho-D-glucono-1,5-lactone + NADPH + H(+) [RHEA:15841]
Step 2 of 3: 6-phosphogluconolactonase (EC 3.1.1.31). Genes: pgl_3 (K227x_49390, A0A517NHB5)
  6-phospho-D-glucono-1,5-lactone + H2O = 6-phospho-D-gluconate + H(+) [RHEA:12556]
Step 3 of 3: phosphogluconate dehydrogenase (NADP(+)-dependent, decarboxylating) (EC 1.1.1.44). Genes: gndA (K227x_50340, A0A517NHU2)
  6-phospho-D-gluconate + NADP(+) = D-ribulose 5-phosphate + CO2 + NADPH [RHEA:10116]

Pathway: pentose phosphate pathway (carbohydrate degradation) in Rubripirellula lacrimiformis.
